Triacylglycerol biosynthesis in Amycolatopsis acidicola

Class: Glycerolipid metabolism. Proteins placed by automatic annotation (unreviewed entries).

Member: diacylglycerol O-acyltransferase (EC 2.3.1.20). Genes: FPZ12_023305 (A0A5N0V1G1), FPZ12_017980 (A0A5N0V1H4), FPZ12_017910 (A0A5N0V2I4), FPZ12_019090 (A0A5N0V3N6), FPZ12_014760 (A0A5N0V4Q3), FPZ12_012080 (A0A5N0VAR6)
  an acyl-CoA + a 1,2-diacyl-sn-glycerol = a triacyl-sn-glycerol + CoA [RHEA:10868]
